Fatty acid activation in Citreicella thiooxidans DSM 10146
Subsystem of EMBL GEMs Citreicella thiooxidans DSM 10146, a genome-scale metabolic model of Citreicella thiooxidans DSM 10146. It holds 3 reactions and 4 genes.
The model file names no subsystems; reactions are grouped by the subsystem or pathway that their identifiers have in BiGG, VMH, KEGG or MetaCyc, so a group may be only a fragment of its pathway.

- ATP + Coenzyme A + Hexadecanoate (n-C16:0) -> AMP + Palmitoyl-CoA (n-C16:0CoA) + Diphosphate in the cytosol. Fatty acid  CoA ligase  hexadecanoate (EC 6.2.1.3), encoded by BLQ77_RS11020 or BLQ77_RS11125 or BLQ77_RS12095 or BLQ77_RS24855.
- ATP + Coenzyme A + Hexadecenoate (n-C16:1) -> AMP + Hexadecenoyl-CoA (n-C16:1CoA) + Diphosphate in the cytosol. Fatty acid  CoA ligase  hexadecenoate, encoded by BLQ77_RS11020 or BLQ77_RS12095 or BLQ77_RS24855.
- ATP + Coenzyme A + Octadecenoate (n-C18:1) -> AMP + Octadecenoyl-CoA (n-C18:1CoA) + Diphosphate in the cytosol. Fatty acid  CoA ligase  octadecenoate, encoded by BLQ77_RS11020 or BLQ77_RS12095 or BLQ77_RS24855.